One subsystem of phaeogem Fistulifera solaris, a genome-scale metabolic model of Fistulifera solaris: 3 reactions and 14 genes.

1. 3,4-dihydroxy 2-butanone 4-phosphate synthase / GTP cyclohydrolase II
   4 H2O + GTP → 3 H+ + 2 phosphate + 2,5-diamino-6-(5-phospho-D-ribosylamino)pyrimidin-4(3H)-one + formate  (cytosol)
   Genes: (FisN_3Hh541 and FisN_3Lh541) or (FisN_18Lh260 and FisN_18Hh260) or (FisN_10Hh129 and FisN_10Lh129) or (FisN_25Lh028 and FisN_25Hh028) or (FisN_18Lh102 and FisN_18Hh102) or (FisN_21Lh203 and FisN_21Hh203)

2. 2-Amino-4-hydroxy-6-(D-erythro-1,2,3-trihydroxypropyl)-7,8-
   D-erythro-7,8-dihydroneopterin → glycolaldehyde + 6-(hydroxymethyl)-7,8-dihydropterin  (cytosol)
   Genes: FisN_31Lh092 and FisN_31Hh092

3. 2-amino-4-hydroxy-6- hydroxymethyldihydropteridine diphosphokinase / dihydropteroate synthase
   6-(hydroxymethyl)-7,8-dihydropterin + ATP → H+ + (7,8-dihydropterin-6-yl)methyl diphosphate + AMP  (cytosol)
   Genes: FisN_31Lh092 and FisN_31Hh092

Genes: FisN_3Hh541, FisN_3Lh541, FisN_18Lh260, FisN_18Hh260, FisN_10Hh129, FisN_10Lh129, FisN_25Lh028, FisN_25Hh028, FisN_18Lh102, FisN_18Hh102, FisN_21Lh203, FisN_21Hh203, FisN_31Lh092, FisN_31Hh092

Subsystem: 6-hydroxymethyl-dihydropterin diphosphate biosynthesis III (Chlamydia)